Organism: Homo sapiens
Evidence: text mining, prediction, high-throughput screens or automatic expansion of pathway diagrams; not curated as such by hand

Text-mined or predicted regulation:
- PBK (Lymphokine-activated killer T-cell-originated protein kinase) acts on [this gene product] [REACH; PMID 35115926]
- PRKCA (Protein kinase C alpha type) acts on [this gene product] [REACH; PMID 27203386]
- GRHL3 (Grainyhead-like protein 3 homolog) induces transcription of [this gene product] [ExTRI; PMID 10949939, 12714599, 12769861, 17379597, 18524818, 21315774]
- ID1 (DNA-binding protein inhibitor ID-1) represses transcription of [this gene product] [ExTRI, GEREDB; PMID 16007183, 17202424, 17639499, 23555842]
- MYC (Myc proto-oncogene protein) induces transcription of [this gene product] [ExTRI, GEREDB; PMID 10523846, 19176757, 23364919, 9632747]
- DNMT3B (DNA (cytosine-5)-methyltransferase 3B) represses transcription of [this gene product] [ExTRI, GEREDB; PMID 16887905, 18974268, 20375073]
- HNF4A (Hepatocyte nuclear factor 4-alpha) induces transcription of [this gene product] [ARACNe-GTEx, ExTRI, GEREDB, PAZAR, DoRothEA confidence D; PMID 18305002, 9153225, 9472044]
- SP1 (Transcription factor Sp1) induces transcription of [this gene product] [ExTRI, ReMap, DoRothEA confidence D; PMID 16116478, 24130169, 9328434]
- TP53 (Cellular tumor antigen p53) induces transcription of [this gene product] [ExTRI; PMID 15383401, 20332115, 21478913]
- DNMT3A (DNA (cytosine-5)-methyltransferase 3A) represses transcription of [this gene product] [ExTRI, GEREDB; PMID 16887905, 18974268]
- EGR1 (Early growth response protein 1) induces transcription of [this gene product] [ExTRI, PAZAR, DoRothEA confidence D; PMID 21297666, 21375733]
- FOXN1 (Forkhead box protein N1) induces transcription of [this gene product] [ExTRI; PMID 20714342, 23671646]
- GRHL2 (Grainyhead-like protein 2 homolog) induces transcription of [this gene product] [ARACNe-GTEx, ExTRI, ReMap, DoRothEA confidence C; PMID 20978075, 21377456]
- HOXA10 (Homeobox protein Hox-A10) induces transcription of [this gene product] [ExTRI, GEREDB; PMID 16424022, 23899551]
- RUNX1 (Runt-related transcription factor 1) induces transcription of [this gene product] [ExTRI; PMID 16116478, 23189137]
- SPI1 (Transcription factor PU.1) induces transcription of [this gene product] [ENCODE-distal, ExTRI, PAZAR, DoRothEA confidence D; PMID 19423615, 22472882]
- TBX2 (T-box transcription factor TBX2) represses transcription of [this gene product] [ExTRI, GEREDB; PMID 18829543, 20624445]
- TP63 (Tumor protein 63) induces transcription of [this gene product] [ExTRI; PMID 22777354, 23837456]
- TP73 (Tumor protein p73) induces transcription of [this gene product] [ExTRI; PMID 11309270, 22842668]
- AHR (Aryl hydrocarbon receptor) induces transcription of [this gene product] [GEREDB; PMID 19648964]
- ARID1A (AT-rich interactive domain-containing protein 1A) induces transcription of [this gene product] [ExTRI; PMID 24293408]
- ATOH1 (Transcription factor ATOH1) represses transcription of [this gene product] [GEREDB; PMID 20876657]
- BHLHA15 (Class A basic helix-loop-helix protein 15) induces transcription of [this gene product] [GEREDB; PMID 17690559]
- CTCF (Transcriptional repressor CTCF) induces transcription of [this gene product] [ExTRI, PAZAR, DoRothEA confidence D; PMID 22201124]
- DLX4 (Homeobox protein DLX-4) induces transcription of [this gene product] [ExTRI; PMID 12769861]
- DMAP1 (DNA methyltransferase 1-associated protein 1) induces transcription of [this gene product] [ExTRI; PMID 21846773]
- ELF1 (ETS-related transcription factor Elf-1) induces transcription of [this gene product] [ExTRI; PMID 18701475]
- ESRRB (Steroid hormone receptor ERR2) induces transcription of [this gene product] [ExTRI; PMID 24667650]
- FOXC2 (Forkhead box protein C2) induces transcription of [this gene product] [ExTRI; PMID 25025961]
- FOXI1 (Forkhead box protein I1) induces transcription of [this gene product] [ExTRI; PMID 9153225]
- GATA6 (Transcription factor GATA-6) induces transcription of [this gene product] [GEREDB, ReMap, DoRothEA confidence D; PMID 19597127]
- GLI1 (Transcription activator GLI1) induces transcription of [this gene product] [GEREDB; PMID 19028702]
- HNF1A (Hepatocyte nuclear factor 1-alpha) induces transcription of [this gene product] [ExTRI; PMID 9153225]
- HNF1B (Hepatocyte nuclear factor 1-beta) induces transcription of [this gene product] [ExTRI; PMID 9153225]
- HOXB9 (Homeobox protein Hox-B9) induces transcription of [this gene product] [ExTRI; PMID 25025961]
- HOXD9 (Homeobox protein Hox-D9) induces transcription of [this gene product] [ExTRI, RegNetwork, TRED, DoRothEA confidence D; PMID 7914699]
- HR (Lysine-specific demethylase hairless) induces transcription of [this gene product] [ExTRI; PMID 17997862]
- HTATIP2 (Protein HTATIP2) induces transcription of [this gene product] [ExTRI; PMID 19423615]
- ID2 (DNA-binding protein inhibitor ID-2) represses transcription of [this gene product] [ExTRI, GEREDB; PMID 19257909]
- ID3 (DNA-binding protein inhibitor ID-3) induces transcription of [this gene product] [ExTRI; PMID 19267405]
- KLF2 (Krueppel-like factor 2) induces transcription of [this gene product] [ExTRI; PMID 23890107]
- LHX2 (LIM/homeobox protein Lhx2) induces transcription of [this gene product] [ExTRI; PMID 20714342]
- MBD1 (Methyl-CpG-binding domain protein 1) induces transcription of [this gene product] [ExTRI; PMID 23331011]
- MBD2 (Methyl-CpG-binding domain protein 2) induces transcription of [this gene product] [ExTRI; PMID 23054398]
- MTA3 (Metastasis-associated protein MTA3) induces transcription of [this gene product] [ExTRI; PMID 23671646]
- MXD1 (Max dimerization protein 1) induces transcription of [this gene product] [ExTRI; PMID 22024768]
- NFATC1 (Nuclear factor of activated T-cells, cytoplasmic 1) induces transcription of [this gene product] [ExTRI; PMID 23811942]
- NFATC3 (Nuclear factor of activated T-cells, cytoplasmic 3) induces transcription of [this gene product] [ExTRI; PMID 23929433]
- POU4F2 (POU domain, class 4, transcription factor 2) induces transcription of [this gene product] [ExTRI; PMID 16152597]
- SALL3 (Sal-like protein 3) induces transcription of [this gene product] [ExTRI; PMID 22522110]
- SATB1 (DNA-binding protein SATB1) induces transcription of [this gene product] [ExTRI; PMID 22998183]
- SMARCA1 (SWI/SNF-related matrix-associated actin-dependent regulator of chromatin subfamily A member 1) induces transcription of [this gene product] [ExTRI; PMID 24293408]
- SRF (Serum response factor) induces transcription of [this gene product] [GEREDB; PMID 19082443]
- TCF4 (Transcription factor 4) induces transcription of [this gene product] [GEREDB, ReMap, DoRothEA confidence D; PMID 19443654]
- TFE3 (Transcription factor E3) induces transcription of [this gene product] [ExTRI, GEREDB; PMID 15994295]
- TFEB (Transcription factor EB) induces transcription of [this gene product] [ExTRI, GEREDB; PMID 15994295]
- ZBTB33 (Transcriptional regulator Kaiso) induces transcription of [this gene product] [ExTRI; PMID 22974583]
- ZNF354C (Zinc finger protein 354C) induces transcription of [this gene product] [ExTRI; PMID 15448698]
- ZNF699 (Zinc finger protein 699) induces transcription of [this gene product] [ExTRI; PMID 24293545]
- ZNF77 (Zinc finger protein 77) induces transcription of [this gene product] [ExTRI; PMID 16675571]
- ZNF91 (Zinc finger protein 91) induces transcription of [this gene product] [ExTRI; PMID 11912130]
- Transcription factors without a cited paper, each regulates transcription of [this gene product]: ADNP, ATF2, ATF7, CREM, GATA1, HHEX, IRF1, KLF1, MAFB, MEF2A, MEF2C, NCOA2, NFE2, NFKB2, PAX5, PAX8, PRDM1, RBPJ, RXRA, SMAD1, TEAD1, ZNF384, ZNF766 [ReMap, DoRothEA confidence D]; CEBPA, PRDM14, STAT1 [PAZAR, DoRothEA confidence D]; EP300 [ENCODE-distal]; ERG [IntAct, DoRothEA confidence D]; FOXA1 [ARACNe-GTEx, ENCODE-distal, PAZAR, DoRothEA confidence D]; TFAP2C [ARACNe-GTEx, PAZAR, DoRothEA confidence D]
- Phosphorylation at Ser36 by PLK1 [REACH; PMID 33310066]
- Phosphorylation at Tyr755 by SRC [NCI-PID, REACH, RLIMS-P; PMID 11836526, 15601859, 20371349, 26549256]
- Phosphorylation at Thr790 by SRC [REACH, Sparser; PMID 27203386]; [this gene product] [REACH; PMID 27203386]; PRKCA [REACH; PMID 27203386]
- Phosphorylation at Ser838 by GSK3B [REACH; PMID 24063632]
- Phosphorylation at Ser840 by PBK [REACH; PMID 35115926]
- Phosphorylation at Ser853 by GSK3B [REACH; PMID 24063632]

Target: CDH1
Identifier: P12830
Protein name: Cadherin-1